Organism: Solanum lycopersicum
Source: MapMan bin assignment (PLAZA 5.0)

Genes assigned to this bin (24):
ARF1, ARF10A, ARF10B, ARF12, ARF16A, ARF17, ARF18, ARF19A, ARF19B, ARF24, ARF2A, ARF2B, ARF3, ARF4, ARF6A, ARF8a, ARF9, Solyc02g037530.3, Solyc04g081240.2, Solyc07g042260.4, Solyc07g043610.3, Solyc07g043620.3, Solyc10g086130.3, Solyc12g006350.3

MapMan bin: RNA biosynthesis > transcriptional regulation > B3  transcription factor superfamily > transcription factor (ARF)
Identifier: 15.5.5.1
Parent bin: RNA biosynthesis > transcriptional regulation > B3  transcription factor superfamily
